Organism: Lotus japonicus
Source: PlantRegMap (part 4 of 4)
Method: promoter scan with the factor's binding motif, no further support

Genes with the motif in their promoter, continued:
Lj4g3v0412880, Lj4g3v0412950, Lj4g3v0423030, Lj4g3v0423150, Lj4g3v0423160, Lj4g3v0445490, Lj4g3v0450090, Lj4g3v0450110, Lj4g3v0450150, Lj4g3v0450270, Lj4g3v0450280, Lj4g3v0450510, Lj4g3v0450540, Lj4g3v0450550, Lj4g3v0450590, Lj4g3v0450620, Lj4g3v0450650, Lj4g3v0450670, Lj4g3v0450680, Lj4g3v0450710, Lj4g3v0450760, Lj4g3v0450870, Lj4g3v0451270, Lj4g3v0451340, Lj4g3v0462390,
Lj4g3v0462400, Lj4g3v0462520, Lj4g3v0462540, Lj4g3v0462570, Lj4g3v0462640, Lj4g3v0462650, Lj4g3v0462670, Lj4g3v0462680, Lj4g3v0462690, Lj4g3v0462710, Lj4g3v0462720, Lj4g3v0462740, Lj4g3v0473170, Lj4g3v0473200, Lj4g3v0484330, Lj4g3v0484350, Lj4g3v0484360, Lj4g3v0484390, Lj4g3v0484400, Lj4g3v0484520, Lj4g3v0484900, Lj4g3v0484910, Lj4g3v0485140, Lj4g3v0485390, Lj4g3v0485400,
Lj4g3v0485600, Lj4g3v0485610, Lj4g3v0485620, Lj4g3v0485680, Lj4g3v0485720, Lj4g3v0485930, Lj4g3v0485940, Lj4g3v0486130, Lj4g3v0496550, Lj4g3v0496770, Lj4g3v0496780, Lj4g3v0509030, Lj4g3v0510080, Lj4g3v0510210, Lj4g3v0510290, Lj4g3v0513460, Lj4g3v0524590, Lj4g3v0537660, Lj4g3v0575410, Lj4g3v0575430, Lj4g3v0575600, Lj4g3v0586760, Lj4g3v0586790, Lj4g3v0587820, Lj4g3v0599880,
Lj4g3v0609900, Lj4g3v0619920, Lj4g3v0620040, Lj4g3v0620090, Lj4g3v0620110, Lj4g3v0620370, Lj4g3v0620530, Lj4g3v0620560, Lj4g3v0620780, Lj4g3v0630860, Lj4g3v0630870, Lj4g3v0631170, Lj4g3v0632200, Lj4g3v0633320, Lj4g3v0633420, Lj4g3v0633570, Lj4g3v0644090, Lj4g3v0644100, Lj4g3v0654140, Lj4g3v0654150, Lj4g3v0654190, Lj4g3v0654200, Lj4g3v0654210, Lj4g3v0654240, Lj4g3v0654280,
Lj4g3v0654310, Lj4g3v0654320, Lj4g3v0654420, Lj4g3v0654470, Lj4g3v0654670, Lj4g3v0668010, Lj4g3v0668030, Lj4g3v0668150, Lj4g3v0668170, Lj4g3v0668390, Lj4g3v0669740, Lj4g3v0669810, Lj4g3v0669820, Lj4g3v0669830, Lj4g3v0680920, Lj4g3v0685430, Lj4g3v0686480, Lj4g3v0756970, Lj4g3v0758010, Lj4g3v0758180, Lj4g3v0758190, Lj4g3v0758340, Lj4g3v0768450, Lj4g3v0768580, Lj4g3v0769750,
Lj4g3v0770830, Lj4g3v0770840, Lj4g3v0770880, Lj4g3v0770890, Lj4g3v0770910, Lj4g3v0771030, Lj4g3v0783210, Lj4g3v0793280, Lj4g3v0805600, Lj4g3v0816690, Lj4g3v0816840, Lj4g3v0816850, Lj4g3v0843260, Lj4g3v0843280, Lj4g3v0867470, Lj4g3v0867530, Lj4g3v0867540, Lj4g3v0877630, Lj4g3v0877640, Lj4g3v0877670, Lj4g3v0879020, Lj4g3v0879050, Lj4g3v0879060, Lj4g3v0879070, Lj4g3v0879120,
Lj4g3v0879130, Lj4g3v0879140, Lj4g3v0879180, Lj4g3v0879200, Lj4g3v0879210, Lj4g3v0880280, Lj4g3v0911390, Lj4g3v0912460, Lj4g3v0962200, Lj4g3v0972330, Lj4g3v0985590, Lj4g3v0987810, Lj4g3v0998900, Lj4g3v0998910, Lj4g3v1022140, Lj4g3v1034370, Lj4g3v1037750, Lj4g3v1062130, Lj4g3v1062220, Lj4g3v1062230, Lj4g3v1062290, Lj4g3v1072380, Lj4g3v1073430, Lj4g3v1073620, Lj4g3v1073790,
Lj4g3v1083980, Lj4g3v1085030, Lj4g3v1090510, Lj4g3v1090530, Lj4g3v1097270, Lj4g3v1107550, Lj4g3v1107560, Lj4g3v1107790, Lj4g3v1107980, Lj4g3v1108350, Lj4g3v1130570, Lj4g3v1140610, Lj4g3v1141710, Lj4g3v1141730, Lj4g3v1151770, Lj4g3v1151860, Lj4g3v1152950, Lj4g3v1152960, Lj4g3v1152980, Lj4g3v1152990, Lj4g3v1153100, Lj4g3v1153110, Lj4g3v1154470, Lj4g3v1154480, Lj4g3v1199750,
Lj4g3v1199760, Lj4g3v1200870, Lj4g3v1202060, Lj4g3v1202070, Lj4g3v1202210, Lj4g3v1212340, Lj4g3v1212390, Lj4g3v1215080, Lj4g3v1217140, Lj4g3v1217150, Lj4g3v1217160, Lj4g3v1219430, Lj4g3v1223750, Lj4g3v1223830, Lj4g3v1223840, Lj4g3v1235940, Lj4g3v1259110, Lj4g3v1261370, Lj4g3v1273770, Lj4g3v1273840, Lj4g3v1285010, Lj4g3v1286080, Lj4g3v1286120, Lj4g3v1286130, Lj4g3v1286140,
Lj4g3v1286150, Lj4g3v1286160, Lj4g3v1286170, Lj4g3v1288460, Lj4g3v1303730, Lj4g3v1303740, Lj4g3v1314920, Lj4g3v1314990, Lj4g3v1315020, Lj4g3v1327570, Lj4g3v1327680, Lj4g3v1327690, Lj4g3v1329090, Lj4g3v1329150, Lj4g3v1329670, Lj4g3v1329690, Lj4g3v1329710, Lj4g3v1330120, Lj4g3v1330580, Lj4g3v1330590, Lj4g3v1331720, Lj4g3v1332700, Lj4g3v1333360, Lj4g3v1333370, Lj4g3v1333540,
Lj4g3v1333640, Lj4g3v1334970, Lj4g3v1335230, Lj4g3v1335280, Lj4g3v1335360, Lj4g3v1335400, Lj4g3v1335580, Lj4g3v1345710, Lj4g3v1345750, Lj4g3v1345760, Lj4g3v1366850, Lj4g3v1388190, Lj4g3v1388230, Lj4g3v1388370, Lj4g3v1388380, Lj4g3v1388430, Lj4g3v1388440, Lj4g3v1388630, Lj4g3v1388810, Lj4g3v1388880, Lj4g3v1388890, Lj4g3v1388900, Lj4g3v1388910, Lj4g3v1389160, Lj4g3v1389380,
Lj4g3v1389420, Lj4g3v1399950, Lj4g3v1399960, Lj4g3v1412060, Lj4g3v1414210, Lj4g3v1428540, Lj4g3v1438560, Lj4g3v1439620, Lj4g3v1440780, Lj4g3v1474150, Lj4g3v1489350, Lj4g3v1511470, Lj4g3v1512570, Lj4g3v1514840, Lj4g3v1514850, Lj4g3v1539290, Lj4g3v1539400, Lj4g3v1559460, Lj4g3v1561580, Lj4g3v1572800, Lj4g3v1586950, Lj4g3v1597110, Lj4g3v1597120, Lj4g3v1614620, Lj4g3v1634180,
Lj4g3v1635210, Lj4g3v1635220, Lj4g3v1635300, Lj4g3v1635340, Lj4g3v1635380, Lj4g3v1635390, Lj4g3v1635450, Lj4g3v1635460, Lj4g3v1635540, Lj4g3v1658860, Lj4g3v1658870, Lj4g3v1682040, Lj4g3v1683180, Lj4g3v1683260, Lj4g3v1708630, Lj4g3v1720860, Lj4g3v1720870, Lj4g3v1720890, Lj4g3v1725050, Lj4g3v1748320, Lj4g3v1759350, Lj4g3v1833620, Lj4g3v1877050, Lj4g3v1877090, Lj4g3v1880330,
Lj4g3v1880570, Lj4g3v1880580, Lj4g3v1880980, Lj4g3v1881070, Lj4g3v1881260, Lj4g3v1881290, Lj4g3v1881320, Lj4g3v1881360, Lj4g3v1881500, Lj4g3v1881800, Lj4g3v1893240, Lj4g3v1895880, Lj4g3v1896060, Lj4g3v1896180, Lj4g3v1896530, Lj4g3v1896540, Lj4g3v1933240, Lj4g3v1934510, Lj4g3v1970870, Lj4g3v1971940, Lj4g3v1983360, Lj4g3v1983460, Lj4g3v1983580, Lj4g3v1983640, Lj4g3v2002950,
Lj4g3v2017250, Lj4g3v2020420, Lj4g3v2020430, Lj4g3v2020550, Lj4g3v2023760, Lj4g3v2023900, Lj4g3v2023950, Lj4g3v2080400, Lj4g3v2081440, Lj4g3v2081480, Lj4g3v2091490, Lj4g3v2093770, Lj4g3v2118280, Lj4g3v2119290, Lj4g3v2120410, Lj4g3v2120590, Lj4g3v2121650, Lj4g3v2121660, Lj4g3v2121690, Lj4g3v2121710, Lj4g3v2137120, Lj4g3v2139470, Lj4g3v2139650, Lj4g3v2140000, Lj4g3v2140170,
Lj4g3v2140230, Lj4g3v2140260, Lj4g3v2141360, Lj4g3v2151410, Lj4g3v2151420, Lj4g3v2172480, Lj4g3v2172520, Lj4g3v2172810, Lj4g3v2172820, Lj4g3v2179150, Lj4g3v2179180, Lj4g3v2193560, Lj4g3v2203590, Lj4g3v2213650, Lj4g3v2214810, Lj4g3v2214830, Lj4g3v2214860, Lj4g3v2214880, Lj4g3v2214960, Lj4g3v2214990, Lj4g3v2215020, Lj4g3v2215050, Lj4g3v2215120, Lj4g3v2215160, Lj4g3v2215390,
Lj4g3v2215440, Lj4g3v2249100, Lj4g3v2249110, Lj4g3v2253570, Lj4g3v2263920, Lj4g3v2265220, Lj4g3v2265230, Lj4g3v2265240, Lj4g3v2265250, Lj4g3v2267480, Lj4g3v2267600, Lj4g3v2270870, Lj4g3v2283960, Lj4g3v2293380, Lj4g3v2295520, Lj4g3v2295560, Lj4g3v2295730, Lj4g3v2312390, Lj4g3v2313620, Lj4g3v2313640, Lj4g3v2313730, Lj4g3v2325810, Lj4g3v2364130, Lj4g3v2364140, Lj4g3v2371610,
Lj4g3v2374840, Lj4g3v2376220, Lj4g3v2378360, Lj4g3v2400650, Lj4g3v2400680, Lj4g3v2400850, Lj4g3v2400860, Lj4g3v2401100, Lj4g3v2401170, Lj4g3v2403220, Lj4g3v2406420, Lj4g3v2406430, Lj4g3v2406440, Lj4g3v2436030, Lj4g3v2468320, Lj4g3v2468360, Lj4g3v2490560, Lj4g3v2501640, Lj4g3v2512850, Lj4g3v2527070, Lj4g3v2528100, Lj4g3v2528140, Lj4g3v2539350, Lj4g3v2563550, Lj4g3v2573650,
Lj4g3v2573660, Lj4g3v2573790, Lj4g3v2573960, Lj4g3v2573970, Lj4g3v2575020, Lj4g3v2577120, Lj4g3v2578290, Lj4g3v2579320, Lj4g3v2581420, Lj4g3v2603590, Lj4g3v2603640, Lj4g3v2603660, Lj4g3v2603700, Lj4g3v2603780, Lj4g3v2604230, Lj4g3v2604240, Lj4g3v2604360, Lj4g3v2616120, Lj4g3v2618310, Lj4g3v2618510, Lj4g3v2641060, Lj4g3v2641110, Lj4g3v2655220, Lj4g3v2655230, Lj4g3v2678610,
Lj4g3v2691860, Lj4g3v2692070, Lj4g3v2692350, Lj4g3v2692480, Lj4g3v2693610, Lj4g3v2704750, Lj4g3v2704870, Lj4g3v2704880, Lj4g3v2716980, Lj4g3v2717000, Lj4g3v2717070, Lj4g3v2717150, Lj4g3v2730440, Lj4g3v2731570, Lj4g3v2742700, Lj4g3v2742850, Lj4g3v2742920, Lj4g3v2754280, Lj4g3v2754350, Lj4g3v2765490, Lj4g3v2775620, Lj4g3v2785670, Lj4g3v2785730, Lj4g3v2785800, Lj4g3v2801610,
Lj4g3v2803790, Lj4g3v2819910, Lj4g3v2819940, Lj4g3v2819970, Lj4g3v2820000, Lj4g3v2820010, Lj4g3v2827940, Lj4g3v2846340, Lj4g3v2860610, Lj4g3v2860640, Lj4g3v2882260, Lj4g3v2883300, Lj4g3v2915440, Lj4g3v2916480, Lj4g3v2917570, Lj4g3v2917610, Lj4g3v2917640, Lj4g3v2917670, Lj4g3v2928710, Lj4g3v2949980, Lj4g3v2951130, Lj4g3v2951190, Lj4g3v2951210, Lj4g3v2963440, Lj4g3v2963450,
Lj4g3v2963460, Lj4g3v2976910, Lj4g3v2978970, Lj4g3v2989040, Lj4g3v2989060, Lj4g3v3002320, Lj4g3v3002350, Lj4g3v3002410, Lj4g3v3014480, Lj4g3v3015240, Lj4g3v3015250, Lj4g3v3018420, Lj4g3v3019480, Lj4g3v3057210, Lj4g3v3059260, Lj4g3v3061530, Lj4g3v3081710, Lj4g3v3092820, Lj4g3v3093940, Lj4g3v3099180, Lj4g3v3099190, Lj4g3v3099230, Lj4g3v3099240, Lj4g3v3099320, Lj4g3v3099500,
Lj4g3v3099560, Lj4g3v3112720, Lj4g3v3113250, Lj4g3v3113430, Lj4g3v3113440, Lj4g3v3113650, Lj4g3v3113780, Lj4g3v3114080, Lj4g3v3114520, Lj4g3v3114540, Lj4g3v3114820, Lj4g3v3114850, Lj4g3v3114860, Lj4g3v3115030, Lj5g3v0035390, Lj5g3v0068790, Lj5g3v0081950, Lj5g3v0085030, Lj5g3v0085040, Lj5g3v0085140, Lj5g3v0085150, Lj5g3v0085160, Lj5g3v0087260, Lj5g3v0108630, Lj5g3v0108660,
Lj5g3v0108670, Lj5g3v0155470, Lj5g3v0186640, Lj5g3v0186680, Lj5g3v0196850, Lj5g3v0196920, Lj5g3v0197030, Lj5g3v0218100, Lj5g3v0218110, Lj5g3v0265860, Lj5g3v0266910, Lj5g3v0279050, Lj5g3v0279370, Lj5g3v0290600, Lj5g3v0290710, Lj5g3v0295920, Lj5g3v0296100, Lj5g3v0296230, Lj5g3v0308370, Lj5g3v0308890, Lj5g3v0308900, Lj5g3v0308940, Lj5g3v0308950, Lj5g3v0308960, Lj5g3v0308990,
Lj5g3v0309030, Lj5g3v0310150, Lj5g3v0310320, Lj5g3v0321370, Lj5g3v0322390, Lj5g3v0348750, Lj5g3v0391280, Lj5g3v0391430, Lj5g3v0391440, Lj5g3v0391450, Lj5g3v0402700, Lj5g3v0402710, Lj5g3v0403740, Lj5g3v0403750, Lj5g3v0404930, Lj5g3v0405020, Lj5g3v0405030, Lj5g3v0409290, Lj5g3v0434860, Lj5g3v0465960, Lj5g3v0466010, Lj5g3v0466020, Lj5g3v0468090, Lj5g3v0472520, Lj5g3v0483850,
Lj5g3v0508060, Lj5g3v0508150, Lj5g3v0508330, Lj5g3v0509670, Lj5g3v0510960, Lj5g3v0511010, Lj5g3v0521130, Lj5g3v0526320, Lj5g3v0526400, Lj5g3v0526430, Lj5g3v0526540, Lj5g3v0526580, Lj5g3v0528760, Lj5g3v0528780, Lj5g3v0528870, Lj5g3v0528980, Lj5g3v0529080, Lj5g3v0529090, Lj5g3v0529100, Lj5g3v0529250, Lj5g3v0529290, Lj5g3v0539630, Lj5g3v0539660, Lj5g3v0539690, Lj5g3v0540110,
Lj5g3v0551220, Lj5g3v0554340, Lj5g3v0586570, Lj5g3v0586870, Lj5g3v0612020, Lj5g3v0612050, Lj5g3v0614630, Lj5g3v0614680, Lj5g3v0615060, Lj5g3v0615100, Lj5g3v0615260, Lj5g3v0615310, Lj5g3v0615470, Lj5g3v0615650, Lj5g3v0615720, Lj5g3v0615730, Lj5g3v0615750, Lj5g3v0615760, Lj5g3v0615850, Lj5g3v0615860, Lj5g3v0615900, Lj5g3v0616100, Lj5g3v0616160, Lj5g3v0616410, Lj5g3v0626500,
Lj5g3v0626620, Lj5g3v0626640, Lj5g3v0626650, Lj5g3v0626960, Lj5g3v0627050, Lj5g3v0627070, Lj5g3v0641390, Lj5g3v0642680, Lj5g3v0642840, Lj5g3v0659610, Lj5g3v0659620, Lj5g3v0659780, Lj5g3v0659890, Lj5g3v0670010, Lj5g3v0670030, Lj5g3v0670110, Lj5g3v0670120, Lj5g3v0670410, Lj5g3v0670420, Lj5g3v0670530, Lj5g3v0670580, Lj5g3v0681030, Lj5g3v0681110, Lj5g3v0691270, Lj5g3v0692300,
Lj5g3v0705380, Lj5g3v0706620, Lj5g3v0706640, Lj5g3v0706670, Lj5g3v0710870, Lj5g3v0710960, Lj5g3v0710980, Lj5g3v0711170, Lj5g3v0712320, Lj5g3v0713350, Lj5g3v0713370, Lj5g3v0724630, Lj5g3v0746920, Lj5g3v0746930, Lj5g3v0747200, Lj5g3v0769380, Lj5g3v0769500, Lj5g3v0780680, Lj5g3v0780690, Lj5g3v0791870, Lj5g3v0802990, Lj5g3v0805130, Lj5g3v0817380, Lj5g3v0817400, Lj5g3v0817580,
Lj5g3v0817590, Lj5g3v0817640, Lj5g3v0817660, Lj5g3v0838850, Lj5g3v0841040, Lj5g3v0841190, Lj5g3v0841210, Lj5g3v0845600, Lj5g3v0845640, Lj5g3v0855830, Lj5g3v0855840, Lj5g3v0855860, Lj5g3v0855870, Lj5g3v0868260, Lj5g3v0868280, Lj5g3v0868290, Lj5g3v0868300, Lj5g3v0868330, Lj5g3v0870840, Lj5g3v0875350, Lj5g3v0875400, Lj5g3v0875590, Lj5g3v0875780, Lj5g3v0878190, Lj5g3v0878230,
Lj5g3v0878240, Lj5g3v0878290, Lj5g3v0890560, Lj5g3v0890580, Lj5g3v0890590, Lj5g3v0890620, Lj5g3v0900850, Lj5g3v0900920, Lj5g3v0921000, Lj5g3v0921070, Lj5g3v0921260, Lj5g3v0931550, Lj5g3v0941890, Lj5g3v0962290, Lj5g3v0962550, Lj5g3v0962640, Lj5g3v0962680, Lj5g3v0962730, Lj5g3v0962740, Lj5g3v0963060, Lj5g3v0963070, Lj5g3v0963110, Lj5g3v0963140, Lj5g3v0963180, Lj5g3v0963200,
Lj5g3v0975280, Lj5g3v0975480, Lj5g3v0975490, Lj5g3v0975580, Lj5g3v0975660, Lj5g3v0975810, Lj5g3v0975830, Lj5g3v1003350, Lj5g3v1003370, Lj5g3v1003550, Lj5g3v1003580, Lj5g3v1003970, Lj5g3v1003980, Lj5g3v1004070, Lj5g3v1004090, Lj5g3v1004100, Lj5g3v1004280, Lj5g3v1004290, Lj5g3v1004390, Lj5g3v1014750, Lj5g3v1014800, Lj5g3v1014950, Lj5g3v1014970, Lj5g3v1015110, Lj5g3v1015270,
Lj5g3v1015380, Lj5g3v1015440, Lj5g3v1015480, Lj5g3v1015570, Lj5g3v1015580, Lj5g3v1015790, Lj5g3v1015800, Lj5g3v1017010, Lj5g3v1017020, Lj5g3v1017030, Lj5g3v1062390, Lj5g3v1062400, Lj5g3v1062470, Lj5g3v1062520, Lj5g3v1073710, Lj5g3v1073890, Lj5g3v1094990, Lj5g3v1097030, Lj5g3v1097060, Lj5g3v1097080, Lj5g3v1117120, Lj5g3v1117190, Lj5g3v1117210, Lj5g3v1117270, Lj5g3v1117310,
Lj5g3v1118350, Lj5g3v1118390, Lj5g3v1129500, Lj5g3v1129640, Lj5g3v1129660, Lj5g3v1131790, Lj5g3v1131800, Lj5g3v1131870, Lj5g3v1131880, Lj5g3v1131890, Lj5g3v1145130, Lj5g3v1156330, Lj5g3v1157340, Lj5g3v1168520, Lj5g3v1170930, Lj5g3v1170980, Lj5g3v1174390, Lj5g3v1176790, Lj5g3v1176890, Lj5g3v1176900, Lj5g3v1177030, Lj5g3v1187050, Lj5g3v1206520, Lj5g3v1206530, Lj5g3v1206600,
Lj5g3v1206610, Lj5g3v1207860, Lj5g3v1207870, Lj5g3v1207880, Lj5g3v1208100, Lj5g3v1208140, Lj5g3v1208390, Lj5g3v1208430, Lj5g3v1222620, Lj5g3v1224660, Lj5g3v1236720, Lj5g3v1302280, Lj5g3v1314560, Lj5g3v1314600, Lj5g3v1326730, Lj5g3v1326740, Lj5g3v1329820, Lj5g3v1329830, Lj5g3v1341880, Lj5g3v1341890, Lj5g3v1341900, Lj5g3v1341910, Lj5g3v1353000, Lj5g3v1355040, Lj5g3v1359430,
Lj5g3v1359450, Lj5g3v1371540, Lj5g3v1381580, Lj5g3v1401630, Lj5g3v1402640, Lj5g3v1412740, Lj5g3v1412750, Lj5g3v1412910, Lj5g3v1412930, Lj5g3v1412970, Lj5g3v1414140, Lj5g3v1415240, Lj5g3v1415300, Lj5g3v1415420, Lj5g3v1427670, Lj5g3v1427690, Lj5g3v1427710, Lj5g3v1496810, Lj5g3v1497860, Lj5g3v1497940, Lj5g3v1497950, Lj5g3v1497960, Lj5g3v1498050, Lj5g3v1498060, Lj5g3v1498070,
Lj5g3v1498130, Lj5g3v1498180, Lj5g3v1498360, Lj5g3v1500420, Lj5g3v1511530, Lj5g3v1513570, Lj5g3v1516740, Lj5g3v1516760, Lj5g3v1530040, Lj5g3v1533310, Lj5g3v1533410, Lj5g3v1533510, Lj5g3v1534560, Lj5g3v1548730, Lj5g3v1548760, Lj5g3v1548770, Lj5g3v1548850, Lj5g3v1575180, Lj5g3v1596260, Lj5g3v1598490, Lj5g3v1600780, Lj5g3v1602050, Lj5g3v1602180, Lj5g3v1602190, Lj5g3v1602260,
Lj5g3v1602340, Lj5g3v1604500, Lj5g3v1605530, Lj5g3v1605540, Lj5g3v1605690, Lj5g3v1626860, Lj5g3v1631050, Lj5g3v1692530, Lj5g3v1693610, Lj5g3v1696730, Lj5g3v1696800, Lj5g3v1696840, Lj5g3v1697520, Lj5g3v1697530, Lj5g3v1698920, Lj5g3v1698960, Lj5g3v1699300, Lj5g3v1699320, Lj5g3v1699330, Lj5g3v1722660, Lj5g3v1724900, Lj5g3v1738160, Lj5g3v1749320, Lj5g3v1774580, Lj5g3v1793420,
Lj5g3v1796820, Lj5g3v1796830, Lj5g3v1796890, Lj5g3v1796930, Lj5g3v1808060, Lj5g3v1811100, Lj5g3v1811580, Lj5g3v1814930, Lj5g3v1815060, Lj5g3v1817300, Lj5g3v1853080, Lj5g3v1853250, Lj5g3v1865710, Lj5g3v1866750, Lj5g3v1872990, Lj5g3v1888370, Lj5g3v1900620, Lj5g3v1900630, Lj5g3v1903690, Lj5g3v1913730, Lj5g3v1913740, Lj5g3v1913750, Lj5g3v1913870, Lj5g3v1913890, Lj5g3v1913990,
Lj5g3v1914050, Lj5g3v1914100, Lj5g3v1927340, Lj5g3v1939440, Lj5g3v1949690, Lj5g3v1950920, Lj5g3v1950930, Lj5g3v1953040, Lj5g3v1957020, Lj5g3v1962290, Lj5g3v1976480, Lj5g3v1999030, Lj5g3v2013430, Lj5g3v2013710, Lj5g3v2013820, Lj5g3v2013890, Lj5g3v2013900, Lj5g3v2027190, Lj5g3v2027240, Lj5g3v2029430, Lj5g3v2029440, Lj5g3v2029460, Lj5g3v2029530, Lj5g3v2045080, Lj5g3v2045090,
Lj5g3v2045140, Lj5g3v2045240, Lj5g3v2045280, Lj5g3v2045700, Lj5g3v2045810, Lj5g3v2045980, Lj5g3v2046000, Lj5g3v2057440, Lj5g3v2058580, Lj5g3v2058590, Lj5g3v2058600, Lj5g3v2060750, Lj5g3v2060930, Lj5g3v2060940, Lj5g3v2063160, Lj5g3v2078240, Lj5g3v2088330, Lj5g3v2099630, Lj5g3v2099670, Lj5g3v2099700, Lj5g3v2099710, Lj5g3v2099720, Lj5g3v2099750, Lj5g3v2111940, Lj5g3v2111950,
Lj5g3v2111980, Lj5g3v2111990, Lj5g3v2112330, Lj5g3v2113580, Lj5g3v2133650, Lj5g3v2133720, Lj5g3v2146940, Lj5g3v2151520, Lj5g3v2153970, Lj5g3v2154990, Lj5g3v2166030, Lj5g3v2166040, Lj5g3v2166100, Lj5g3v2166110, Lj5g3v2166120, Lj5g3v2166270, Lj5g3v2166290, Lj5g3v2167310, Lj5g3v2169550, Lj5g3v2179800, Lj5g3v2179830, Lj5g3v2179890, Lj5g3v2179900, Lj5g3v2179920, Lj5g3v2179950,
Lj5g3v2179980, Lj5g3v2182420, Lj5g3v2182560, Lj5g3v2182570, Lj5g3v2182580, Lj5g3v2183650, Lj5g3v2183660, Lj5g3v2183790, Lj5g3v2216090, Lj5g3v2218230, Lj5g3v2220280, Lj5g3v2237550, Lj5g3v2237560, Lj5g3v2240860, Lj5g3v2240890, Lj5g3v2240900, Lj5g3v2241140, Lj5g3v2241260, Lj5g3v2244670, Lj5g3v2258330, Lj5g3v2258390, Lj5g3v2258450, Lj5g3v2258540, Lj5g3v2258610, Lj5g3v2259720,
Lj5g3v2260750, Lj5g3v2263940, Lj5g3v2288540, Lj5g3v2288560, Lj5g3v2288680, Lj5g3v2288950, Lj5g3v2297860, Lj5g3v2297870, Lj5g3v2298050, Lj5g3v2298090, Lj5g3v2299260, Lj5g3v2300380, Lj5g3v2302510, Lj5g3v2302540, Lj5g3v2302600, Lj5g3v2302620, Lj5g3v2302680, Lj6g3v0000060, Lj6g3v0000070, Lj6g3v0000080, Lj6g3v0003410, Lj6g3v0014540, Lj6g3v0028870, Lj6g3v0029970, Lj6g3v0057840,
Lj6g3v0057890, Lj6g3v0061030, Lj6g3v0085410, Lj6g3v0096470, Lj6g3v0098500, Lj6g3v0098560, Lj6g3v0132840, Lj6g3v0156040, Lj6g3v0156050, Lj6g3v0156060, Lj6g3v0156080, Lj6g3v0180310, Lj6g3v0183690, Lj6g3v0183830, Lj6g3v0184210, Lj6g3v0184240, Lj6g3v0184250, Lj6g3v0184470, Lj6g3v0217120, Lj6g3v0217170, Lj6g3v0227340, Lj6g3v0227440, Lj6g3v0227470, Lj6g3v0258700, Lj6g3v0290860,
Lj6g3v0291920, Lj6g3v0315180, Lj6g3v0315190, Lj6g3v0350640, Lj6g3v0367980, Lj6g3v0388020, Lj6g3v0390110, Lj6g3v0405290, Lj6g3v0413690, Lj6g3v0434010, Lj6g3v0435090, Lj6g3v0437190, Lj6g3v0437220, Lj6g3v0437350, Lj6g3v0440050, Lj6g3v0463420, Lj6g3v0463430, Lj6g3v0466620.2, Lj6g3v0466660, Lj6g3v0468520, Lj6g3v0484030, Lj6g3v0486210, Lj6g3v0497370, Lj6g3v0508400, Lj6g3v0521560,
Lj6g3v0521600, Lj6g3v0521610, Lj6g3v0521650, Lj6g3v0521680, Lj6g3v0521690, Lj6g3v0521760, Lj6g3v0523840, Lj6g3v0523920, Lj6g3v0527270, Lj6g3v0540620, Lj6g3v0574600, Lj6g3v0574850, Lj6g3v0574860, Lj6g3v0574990, Lj6g3v0575010, Lj6g3v0585680, Lj6g3v0585810, Lj6g3v0585840, Lj6g3v0607180, Lj6g3v0607220, Lj6g3v0607230, Lj6g3v0608270, Lj6g3v0609860, Lj6g3v0609870, Lj6g3v0635240,
Lj6g3v0635270, Lj6g3v0647470, Lj6g3v0647490, Lj6g3v0647520, Lj6g3v0673180, Lj6g3v0716620, Lj6g3v0727650, Lj6g3v0727690, Lj6g3v0727850, Lj6g3v0727870, Lj6g3v0727900, Lj6g3v0727910, Lj6g3v0753250, Lj6g3v0760230, Lj6g3v0762470, Lj6g3v0776020, Lj6g3v0776080, Lj6g3v0776130, Lj6g3v0777230, Lj6g3v0777250, Lj6g3v0777260, Lj6g3v0778630, Lj6g3v0778640, Lj6g3v0778660, Lj6g3v0779870,
Lj6g3v0779880, Lj6g3v0803350, Lj6g3v0815590, Lj6g3v0815740, Lj6g3v0817950, Lj6g3v0819120, Lj6g3v0819150, Lj6g3v0830410, Lj6g3v0842470, Lj6g3v0842480, Lj6g3v0856570, Lj6g3v0857770, Lj6g3v0857780, Lj6g3v0857800, Lj6g3v0857860, Lj6g3v0857930, Lj6g3v0857940, Lj6g3v0859000, Lj6g3v0869180, Lj6g3v0870190, Lj6g3v0870200, Lj6g3v0896440, Lj6g3v0896520, Lj6g3v0896560, Lj6g3v0896570,
Lj6g3v0898620, Lj6g3v0898660, Lj6g3v0898670, Lj6g3v0919990, Lj6g3v0920360, Lj6g3v0920370, Lj6g3v0920380, Lj6g3v0920910, Lj6g3v0920920, Lj6g3v0922170, Lj6g3v0925640, Lj6g3v0925660, Lj6g3v0925720, Lj6g3v0925750, Lj6g3v0925810, Lj6g3v0925890, Lj6g3v0927120, Lj6g3v0927330, Lj6g3v0927350, Lj6g3v0927460, Lj6g3v0927620, Lj6g3v0927680, Lj6g3v0928860, Lj6g3v0930090, Lj6g3v0933450,
Lj6g3v0938100, Lj6g3v0959360, Lj6g3v0959400, Lj6g3v0961570, Lj6g3v1008140, Lj6g3v1008160, Lj6g3v1018370, Lj6g3v1018510, Lj6g3v1028680, Lj6g3v1028720, Lj6g3v1038810, Lj6g3v1048870, Lj6g3v1048880, Lj6g3v1049040, Lj6g3v1049070, Lj6g3v1050160, Lj6g3v1050170, Lj6g3v1052410, Lj6g3v1052430, Lj6g3v1052440, Lj6g3v1065730, Lj6g3v1065850, Lj6g3v1065890, Lj6g3v1066050, Lj6g3v1066060,
Lj6g3v1067110, Lj6g3v1077140, Lj6g3v1077160, Lj6g3v1077310, Lj6g3v1077310.2, Lj6g3v1077340, Lj6g3v1077350, Lj6g3v1077360, Lj6g3v1077620, Lj6g3v1077980, Lj6g3v1077990, Lj6g3v1078150, Lj6g3v1078160, Lj6g3v1078170, Lj6g3v1078410, Lj6g3v1078570, Lj6g3v1088830, Lj6g3v1089020, Lj6g3v1089100, Lj6g3v1090150, Lj6g3v1092220, Lj6g3v1093280, Lj6g3v1093290, Lj6g3v1093330, Lj6g3v1093340,
Lj6g3v1093400, Lj6g3v1093410, Lj6g3v1093420, Lj6g3v1093540, Lj6g3v1093580, Lj6g3v1093660, Lj6g3v1093670, Lj6g3v1093710, Lj6g3v1104940, Lj6g3v1104990, Lj6g3v1116220, Lj6g3v1126240, Lj6g3v1138590, Lj6g3v1149690, Lj6g3v1160750, Lj6g3v1162930, Lj6g3v1174050, Lj6g3v1177320, Lj6g3v1187540, Lj6g3v1187550, Lj6g3v1201420, Lj6g3v1211500, Lj6g3v1211620, Lj6g3v1211840, Lj6g3v1211960,
Lj6g3v1214010, Lj6g3v1239540, Lj6g3v1239550, Lj6g3v1239570, Lj6g3v1249620, Lj6g3v1249670, Lj6g3v1302890, Lj6g3v1302900, Lj6g3v1302920, Lj6g3v1302940, Lj6g3v1302970, Lj6g3v1302990, Lj6g3v1318560, Lj6g3v1319710, Lj6g3v1333160, Lj6g3v1333190, Lj6g3v1333240, Lj6g3v1355440, Lj6g3v1356460, Lj6g3v1357540, Lj6g3v1358620, Lj6g3v1369690, Lj6g3v1372070, Lj6g3v1372090, Lj6g3v1382200,
Lj6g3v1382210, Lj6g3v1382230, Lj6g3v1382350, Lj6g3v1392490, Lj6g3v1392500, Lj6g3v1392530, Lj6g3v1392620, Lj6g3v1415950, Lj6g3v1418050, Lj6g3v1443340, Lj6g3v1443350, Lj6g3v1443360, Lj6g3v1443470, Lj6g3v1448670, Lj6g3v1463950, Lj6g3v1468240, Lj6g3v1468260, Lj6g3v1503520, Lj6g3v1513710, Lj6g3v1513750, Lj6g3v1549230, Lj6g3v1559330, Lj6g3v1559340, Lj6g3v1573470, Lj6g3v1629470,
Lj6g3v1629720, Lj6g3v1630000, Lj6g3v1653290, Lj6g3v1654300, Lj6g3v1676430, Lj6g3v1689490, Lj6g3v1690540, Lj6g3v1691320, Lj6g3v1691350, Lj6g3v1692380, Lj6g3v1692520, Lj6g3v1692530, Lj6g3v1693220, Lj6g3v1693490, Lj6g3v1693530, Lj6g3v1693540, Lj6g3v1693570, Lj6g3v1693920, Lj6g3v1706120, Lj6g3v1707240, Lj6g3v1722670, Lj6g3v1742760, Lj6g3v1753080, Lj6g3v1753300, Lj6g3v1753390,
Lj6g3v1754520, Lj6g3v1776640, Lj6g3v1786780, Lj6g3v1790930, Lj6g3v1812040, Lj6g3v1812150, Lj6g3v1812180, Lj6g3v1823200, Lj6g3v1825290, Lj6g3v1838430, Lj6g3v1879920, Lj6g3v1879980, Lj6g3v1880000, Lj6g3v1880010, Lj6g3v1880020, Lj6g3v1880030, Lj6g3v1880040, Lj6g3v1880050, Lj6g3v1880320, Lj6g3v1887880, Lj6g3v1887890, Lj6g3v1898110, Lj6g3v1898140, Lj6g3v1904540, Lj6g3v1915620,
Lj6g3v1915630, Lj6g3v1915640, Lj6g3v1915650, Lj6g3v1916010, Lj6g3v1918230, Lj6g3v1931780, Lj6g3v1933980, Lj6g3v1934000, Lj6g3v1934030, Lj6g3v1946200, Lj6g3v1946330, Lj6g3v1946540, Lj6g3v1954150, Lj6g3v1965300, Lj6g3v1966340, Lj6g3v1966420, Lj6g3v1966450, Lj6g3v1966460, Lj6g3v1966470, Lj6g3v1966610, Lj6g3v1968090, Lj6g3v1984560, Lj6g3v1995870, Lj6g3v1996010, Lj6g3v2006090,
Lj6g3v2006430, Lj6g3v2006990, Lj6g3v2017350, Lj6g3v2017370, Lj6g3v2017380, Lj6g3v2017500, Lj6g3v2017570, Lj6g3v2018670, Lj6g3v2019770, Lj6g3v2041890, Lj6g3v2043280, Lj6g3v2044490, Lj6g3v2044500, Lj6g3v2044660, Lj6g3v2056800, Lj6g3v2082560, Lj6g3v2116820, Lj6g3v2116880, Lj6g3v2168660, Lj6g3v2171910, Lj6g3v2192090, Lj6g3v2192130, Lj6g3v2192230, Lj6g3v2192280, Lj6g3v2193500,
Lj6g3v2206940, Lj6g3v2218190, Lj6g3v2218250, Lj6g3v2218320, Lj6g3v2218780, Lj6g3v2218870, Lj6g3v2245570, Lj6g3v2245590, Lj6g3v2274320, Lj6g3v2274350, Lj6g3v2274650, Lj6g3v2274950, Lj6g3v2275180, Lj6g3v2287380, Ljmitog3v0000840, Ljmitog3v0000860

Regulon: Lj1g3v3930420 targets
